One subsystem of Solanum_lycopersicum_SEED_model (samseaver/Plant_Metabolomics_Chapter), a genome-scale metabolic model of Solanum lycopersicum: 14 reactions and 3 genes.
The model file names no subsystems; reactions are grouped by the subsystem or pathway that their identifiers have in BiGG, VMH, KEGG or MetaCyc, so a group may be only a fragment of its pathway.

1. Pyridoxine:NADP+ 4-oxidoreductase, EC 1.1.1.65
   NADP + Pyridoxol ⇌ NADPH + H+ + Pyridoxal  (cytosol_0)
   Genes: Solyc03g082560.2.1

2. pyridoxal-5'-phosphate phosphohydrolase, EC 3.1.3.74
   H2O + Pyridoxal phosphate ⇌ Phosphate + Pyridoxal  (cytosol_0)
   Genes: unknown gene

3. ATP:pyridoxal 5'-phosphotransferase, EC 2.7.1.35
   ATP + Pyridoxal → ADP + Pyridoxal phosphate + H+  (cytosol_0)
   Genes: Solyc02g091340.2.1

4. Pyridoxamine:pyruvate aminotransferase, EC 2.6.1.30
   Pyruvate + PM ⇌ L-Alanine + Pyridoxal  (cytosol_0)
   Genes: unknown gene

5. Pyridoxine:NADP+ 4-oxidoreductase, EC 1.1.1.65
   NADP + Pyridoxol ⇌ NADPH + H+ + Pyridoxal  (stroma_0)
   Genes: Solyc03g082560.2.1

6. ATP:pyridoxal 5'-phosphotransferase, EC 2.7.1.35
   ATP + Pyridoxal → ADP + Pyridoxal phosphate + H+  (stroma_0)
   Genes: Solyc02g091340.2.1

7. ATP pyridoxine 5 phosphotransferase, EC 2.7.1.-, 2.7.1.35
   ATP + Pyridoxol → ADP + H+ + Pyridoxine phosphate  (cytosol_0)
   Genes: Solyc02g091340.2.1

8. Pyridoxine 5-phosphate:oxygen oxidoreductase (deaminating), EC 1.4.3.5
   O2 + Pyridoxine phosphate → Pyridoxal phosphate + H2O2  (cytosol_0)
   Genes: Solyc03g113780.2.1

9. ATP pyridoxine 5 phosphotransferase d0, EC 2.7.1.-, 2.7.1.35
   ATP + Pyridoxol → ADP + H+ + Pyridoxine phosphate  (stroma_0)
   Genes: Solyc02g091340.2.1

10. Pyridoxine 5-phosphate:oxygen oxidoreductase (deaminating), EC 1.4.3.5
   O2 + Pyridoxine phosphate → Pyridoxal phosphate + H2O2  (stroma_0)
   Genes: Solyc03g113780.2.1

11. ATP:pyridoxal 5'-phosphotransferase, EC 2.7.1.35
   ATP + PM → ADP + H+ + Pyridoxamine phosphate  (cytosol_0)
   Genes: Solyc02g091340.2.1

12. Pyridoxamine-5'-phosphate:oxygen oxidoreductase (deaminating), EC 1.4.3.5
   H2O + O2 + Pyridoxamine phosphate → NH3 + Pyridoxal phosphate + H2O2  (cytosol_0)
   Genes: Solyc03g113780.2.1

13. ATP:pyridoxal 5'-phosphotransferase, EC 2.7.1.35
   ATP + PM → ADP + H+ + Pyridoxamine phosphate  (stroma_0)
   Genes: Solyc02g091340.2.1

14. Pyridoxamine-5'-phosphate:oxygen oxidoreductase (deaminating), EC 1.4.3.5
   H2O + O2 + Pyridoxamine phosphate → NH3 + Pyridoxal phosphate + H2O2  (stroma_0)
   Genes: Solyc03g113780.2.1

Subsystem: Vitamin B6 metabolism